Brucella melitensis VB12455
===========================

Carbohydrate-active enzymes of this genome, by CAZy family (locus or protein name [GenBank protein]).
Taxonomy ID: 29459
Lineage: cellular organisms; Bacteria; Pseudomonadati; Pseudomonadota; Alphaproteobacteria; Hyphomicrobiales; Brucellaceae; Brucella/Ochrobactrum group; Brucella; group; Brucella melitensis
Glycoside Hydrolases (GH) in 21 proteins; GlycosylTransferases (GT) in 29 proteins; Carbohydrate Esterases (CE) in 3 proteins; Carbohydrate-Binding Modules (CBM) in 2 proteins

GH3
  F9L69_00855 (NagZ) [QFP66073.1]
GH23
  F9L69_10685 [QFP67743.1]
  F9L69_04030 [QFP66623.1]
  F9L69_03670 [QFP66558.1]
  F9L69_07665 [QFP67244.1]
GH25
  F9L69_03690 [QFP66562.1]
GH26
  F9L69_13555 [QFP68338.1]
GH73
  F9L69_08635 [QFP67404.1]
GH102
  F9L69_06760 [QFP67086.1]
GH103
  F9L69_11360 [QFP67959.1]
  F9L69_07480 [QFP67213.1]
  F9L69_05515 [QFP66871.1]
  F9L69_03695 [QFP66563.1]
GH108
  F9L69_00735 [QFP66049.1]
  F9L69_01390 [QFP66162.1]
GH140
  F9L69_13020 [QFP68252.1]
GHnc
  F9L69_11355 [QFP67958.1]
  F9L69_16530 [QFP68824.1]
  F9L69_02525 [QFP66358.1]
GT2
  F9L69_09005 [QFP67465.1]
  F9L69_13000 [QFP68251.1]
  F9L69_11670 [QFP68015.1]
  F9L69_11530 [QFP67990.1]
  F9L69_12980 [QFP68247.1]
  F9L69_01135 [QFP66122.1]
GT4
  F9L69_10180 [QFP67892.1]
  F9L69_12955 [QFP68242.1]
  F9L69_12950 [QFP68241.1]
  F9L69_12945 [QFP68240.1]
  F9L69_03980 [QFP66614.1]
  F9L69_01380 [QFP66160.1]
  F9L69_00360 (fragment) [QFP65985.1]
GT19
  F9L69_02275 (LpxB) [QFP66313.1]
GT25
  F9L69_09130 [QFP67487.1]
  F9L69_04465 [QFP66699.1]
GT25+GT121
  F9L69_10565 [QFP67897.1]
GT26
  F9L69_11520 [QFP67988.1]
GT28
  F9L69_03610 (MurG) [QFP66548.1]
GT30
  F9L69_12055 [QFP68081.1]
GT32
  F9L69_02095 [QFP66282.1]
GT51
  F9L69_10405 [QFP67697.1]
  F9L69_07925 [QFP67288.1]
  F9L69_01045 [QFP66106.1]
GT84+GH189+GH94
  F9L69_07895 [QFP67282.1]
GT119
  F9L69_03615 (FtsW) [QFP66549.1]
GTnc
  F9L69_09450 [QFP67538.1]
  F9L69_01375 [QFP66159.1]
CE4
  F9L69_09255 (PuuE) [QFP67507.1]
CE9
  F9L69_15340 (NagA) [QFP68632.1]
CE11
  F9L69_03575 [QFP66541.1]
CBM50
  F9L69_09695 [QFP67579.1]
  F9L69_00905 [QFP66082.1]